# Sulfur relay system - Citrobacter farmeri
KEGG pathway cfar04122
Organism: Citrobacter farmeri (Prokaryotes > Bacteria > Enterobacteria > Citrobacter)
Derived from the reference map by orthology, which does not show that the pathway is active here.
Class: Genetic Information Processing > Folding, sorting and degradation

[Interactions and regulation (reference wiring, genes placed by orthology)]
CI104_18620 [iscS] activates CI104_18575 [TST].
CI104_18620 [iscS] activates CI104_01370 [tusA].
CI104_01370 [tusA] activates CI104_01985 [tusD].
CI104_01985 [tusD] activates CI104_01990 [tusC] and CI104_09310 [tusE].
CI104_09310 [tusE] activates mnmA by binding.
moaD binds moeB.
moaD activates moaE.
CI104_11750 [ynjE] is linked to CI104_18620 [iscS] (relation type not given).
CI104_18620 [iscS] activates moeB.
CI104_01995 [tusB] activates CI104_01990 [tusC].
CI104_18620 [iscS] activates CI104_06315 [thiI].
CI104_06315 [thiI] binds CI104_23725 [thiF].
CI104_23730 [thiS] activates CI104_23725 [thiF].

[Genes]
CI104_18620: cysteine desulfurase [K04487; EC 2.8.1.7]
CI104_18575: 3-mercaptopyruvate sulfurtransferase [K01011; EC 2.8.1.1, 2.8.1.2]
CI104_01370: sulfurtransferase TusA [K04085; EC 2.8.1.-]
CI104_01995: sulfurtransferase complex subunit TusB [K07237]
CI104_01990: sulfurtransferase complex subunit TusC [K07236]
CI104_01985: sulfurtransferase complex subunit TusD [K07235; EC 2.8.1.-]
[EC:2.8.1.-]
CI104_09310: sulfurtransferase TusE [K11179; EC 2.8.1.-]
mnmA (CI104_10995): tRNA 2-thiouridine(34) synthase MnmA [K00566; EC 2.8.1.13]
moaE (CI104_08325): molybdopterin synthase catalytic subunit MoaE [K03635; EC 2.8.1.12]
CI104_08305: GTP 3',8-cyclase MoaA [K03639; EC 4.1.99.22]
moaD (CI104_08320): molybdopterin synthase sulfur carrier subunit [K03636]
CI104_11750: sulfurtransferase [K21028; EC 2.8.1.11]
moeB (CI104_08560): molybdopterin-synthase adenylyltransferase MoeB [K21029; EC 2.7.7.80]
moaC (CI104_08315): cyclic pyranopterin monophosphate synthase MoaC [K03637; EC 4.6.1.17]
CI104_04495: molybdopterin adenylyltransferase [K03831; EC 2.7.7.75]
moaB (CI104_08310): molybdenum cofactor biosynthesis protein [K03638; EC 2.7.7.75]
CI104_06315: tRNA 4-thiouridine(8) synthase ThiI [K03151; EC 2.8.1.4]
CI104_23730: sulfur carrier protein ThiS [K03154]
CI104_23725: molybdopterin-synthase adenylyltransferase MoeB [K03148; EC 2.7.7.73]
